Organism: Pediculus humanus corporis. Proteins placed by automatic annotation (unreviewed entries).

Member: adrenodoxin-NADP(+) reductase (EC 1.18.1.6). Genes: 8230534 (E0VUT6)
  2 reduced [adrenodoxin] + NADP(+) + H(+) = 2 oxidized [adrenodoxin] + NADPH [RHEA:42312]

Pathway: cholesterol metabolism (steroid metabolism) in Pediculus humanus corporis.
